Pathway: Biosynthesis of various plant secondary metabolites - Paraburkholderia bonniea
KEGG pathway pbon00999
Organism: Paraburkholderia bonniea (Prokaryotes > Bacteria > Betaproteobacteria > Paraburkholderia)
Genes are placed on KEGG's reference pathway by orthology. The organism may not use every step.
Class: Metabolism > Biosynthesis of other secondary metabolites

## Reactions
- L-Methionine => S-Adenosyl-L-methionine. Orthophosphate + Diphosphate + S-Adenosyl-L-methionine <=> ATP + L-Methionine + H2O (R00177, EC 2.5.1.6). Catalysed by S-adenosylmethionine synthetase: metK (QS306_00290).
- 3-Dehydroshikimate => 3,5-Dehydroshikimate. 3-Dehydroshikimate + NADP+ <=> 3,5-Dehydroshikimate + NADPH + H+ (R12885, EC 1.1.1.25). Catalysed by shikimate dehydrogenase: aroE (QS306_12350).
